Organism: Agromyces fucosus. Proteins placed by automatic annotation (unreviewed entries).

Sub-pathway: D-ribose 5-phosphate from beta-D-ribopyranose
Step 2 of 2: ribokinase (EC 2.7.1.15). Genes: rbsK (ESP57_12105, A0A4Q2JN12)
  D-ribose + ATP = D-ribose 5-phosphate + ADP + H(+) [RHEA:13697]

Pathway: D-ribose degradation (carbohydrate metabolism) in Agromyces fucosus.
